L-isoleucine biosynthesis in Candidatus Accumulibacter cognatus

Class: Amino-acid biosynthesis. Proteins placed by automatic annotation (unreviewed entries).

Sub-pathway: 2-oxobutanoate from L-threonine
Step 1 of 1: threonine ammonia-lyase (EC 4.3.1.19). Genes: ilvA_1 (AW06_000177, A0A080MLL6)
  L-threonine = 2-oxobutanoate + NH4(+) [RHEA:22108]

Sub-pathway: L-isoleucine from 2-oxobutanoate
Step 1 of 4: acetolactate synthase (EC 2.2.1.6). Genes: ilvB_3 (AW06_002589, A0A080M4T0), ilvN_2 (AW06_002590, A0A080M521), ilvH (AW06_000781, A0A080MBR1), ilvI (AW06_000780, A0A080MKH1)
  2 pyruvate + H(+) = (2S)-2-acetolactate + CO2 [RHEA:25249]
Step 2 of 4: ketol-acid reductoisomerase (NADP(+)) (EC 1.1.1.86); ketol-acid reductoisomerase [NAD(P)(+)] (EC 1.1.1.383). Genes: ilvC (AW06_000782, A0A080MA78)
  (2R)-2,3-dihydroxy-3-methylbutanoate + NADP(+) = (2S)-2-acetolactate + NADPH + H(+) [RHEA:22068]
  (2R,3R)-2,3-dihydroxy-3-methylpentanoate + NADP(+) = (S)-2-ethyl-2-hydroxy-3-oxobutanoate + NADPH + H(+) [RHEA:13493]
Step 3 of 4: dihydroxy-acid dehydratase (EC 4.2.1.9). Genes: ilvD (AW06_002646, A0A080MG46)
  (2R)-2,3-dihydroxy-3-methylbutanoate = 3-methyl-2-oxobutanoate + H2O [RHEA:24809]
  (2R,3R)-2,3-dihydroxy-3-methylpentanoate = (S)-3-methyl-2-oxopentanoate + H2O [RHEA:27694]
Step 4 of 4: branched-chain-amino-acid transaminase (EC 2.6.1.42). Genes: ilvE (AW06_002454, A0A080M567)
  L-isoleucine + 2-oxoglutarate = (S)-3-methyl-2-oxopentanoate + L-glutamate [RHEA:24801]
  L-valine + 2-oxoglutarate = 3-methyl-2-oxobutanoate + L-glutamate [RHEA:24813]
  L-leucine + 2-oxoglutarate = 4-methyl-2-oxopentanoate + L-glutamate [RHEA:18321]
